L-leucine biosynthesis in Gluconacetobacter johannae

Class: Amino-acid biosynthesis. Proteins placed by automatic annotation (unreviewed entries).

Sub-pathway: L-leucine from 3-methyl-2-oxobutanoate
Step 1 of 4: 2-isopropylmalate synthase (EC 2.3.3.13). Genes: leuA (HLH21_15945, A0A7W4J9Z3)
  3-methyl-2-oxobutanoate + acetyl-CoA + H2O = (2S)-2-isopropylmalate + CoA + H(+) [RHEA:21524]
Step 2 of 4: 3-isopropylmalate dehydratase (EC 4.2.1.33). Genes: leuD (HLH21_08485, A0A7W4J780), leuC (HLH21_08490, A0A7W4J7P6)
  (2R,3S)-3-isopropylmalate = (2S)-2-isopropylmalate [RHEA:32287]
Step 3 of 4: 3-isopropylmalate dehydrogenase (EC 1.1.1.85). Genes: leuB (HLH21_08480, A0A7W4P6K1)
  (2R,3S)-3-isopropylmalate + NAD(+) = 4-methyl-2-oxopentanoate + CO2 + NADH [RHEA:32271]
Step 4 of 4: branched-chain-amino-acid transaminase (EC 2.6.1.42). Genes: HLH21_03935 (A0A7W4J5F3)
  L-leucine + 2-oxoglutarate = 4-methyl-2-oxopentanoate + L-glutamate [RHEA:18321]
  L-valine + 2-oxoglutarate = 3-methyl-2-oxobutanoate + L-glutamate [RHEA:24813]
  L-isoleucine + 2-oxoglutarate = (S)-3-methyl-2-oxopentanoate + L-glutamate [RHEA:24801]
